Prostaglandin biosynthesis in Acrocephalus arundinaceus

Class: Lipid metabolism. Proteins placed by automatic annotation (unreviewed entries).

Member: prostaglandin-E synthase (EC 5.3.99.3). Genes: Ptges2 (ACRARU_R13471, A0A7K7PLF0)
  prostaglandin H2 = prostaglandin E2 [RHEA:12893]
  prostaglandin H2 = (12S)-hydroxy-(5Z,8E,10E)-heptadecatrienoate + malonaldehyde [RHEA:48644]
Member. Genes: Ptgs1 (ACRARU_R00735, A0A7K7PKB8)
  (9Z,12Z)-octadecadienoate + AH2 + O2 = (9R)-hydroxy-(10E,12Z)-octadecadienoate + A + H2O [RHEA:75447]
  (9Z,12Z)-octadecadienoate + AH2 + O2 = (9S)-hydroxy-(10E,12Z)-octadecadienoate + A + H2O [RHEA:75459]
  (9Z,12Z)-octadecadienoate + AH2 + O2 = (13S)-hydroxy-(9Z,11E)-octadecadienoate + A + H2O [RHEA:75451]
  (9Z,12Z)-octadecadienoate + AH2 + O2 = (13R)-hydroxy-(9Z,11E)-octadecadienoate + A + H2O [RHEA:75455]
Member. Genes: Ptgs2 (ACRARU_R06538, A0A7K7P8K7)
  (9Z,12Z)-octadecadienoate + AH2 + O2 = (13S)-hydroxy-(9Z,11E)-octadecadienoate + A + H2O [RHEA:75451]
  (9Z,12Z)-octadecadienoate + AH2 + O2 = (13R)-hydroxy-(9Z,11E)-octadecadienoate + A + H2O [RHEA:75455]
  (9Z,12Z)-octadecadienoate + AH2 + O2 = (9S)-hydroxy-(10E,12Z)-octadecadienoate + A + H2O [RHEA:75459]
  (9Z,12Z)-octadecadienoate + AH2 + O2 = (9R)-hydroxy-(10E,12Z)-octadecadienoate + A + H2O [RHEA:75447]
